EMBL GEMs Natribacillus halophilus DSM 21771: Membrane Lipid Metabolism
Organism: Natribacillus halophilus DSM 21771
42 reactions and 18 genes.
The model file names no subsystems; reactions are grouped by the subsystem or pathway that their identifiers have in BiGG, VMH, KEGG or MetaCyc, so a group may be only a fragment of its pathway.

1. Acyl-CoA dehydrogenase (butanoyl-CoA), EC 1.3.99.3
   Butanoyl-CoA + FAD <-> Crotonoyl-CoA + FADH2  (cytosol)
   Genes: WP_090399597.1

2. 3-hydroxyacyl-CoA dehydratase (3-hydroxybutanoyl-CoA), EC 4.2.1.55
   (S)-3-Hydroxybutanoyl-CoA <-> Crotonoyl-CoA + H2O  (cytosol)
   Genes: WP_090396347.1

3. Acyl-CoA dehydrogenase (hexanoyl-CoA), EC 1.3.99.3
   FAD + Hexanoyl-CoA (n-C6:0CoA) <-> FADH2 + Trans-Hex-2-enoyl-CoA  (cytosol)
   Genes: WP_090399597.1

4. 3-hydroxyacyl-CoA dehydratase (3-hydroxyhexanoyl-CoA), EC 4.2.1.74
   (S)-3-Hydroxyhexanoyl-CoA <-> H2O + Trans-Hex-2-enoyl-CoA  (cytosol)
   Genes: WP_090396347.1 or WP_090398272.1 or WP_090399880.1

5. 3-cis-2-trans-enoyl-CoA isomerase, EC 5.3.3.8
   Tetradecenoyl-CoA (n-C14:1CoA) <-> Trans-Tetradec-2-enoyl-CoA  (cytosol)
   Genes: WP_090396347.1 or WP_090398061.1

6. 3-hydroxyacyl-CoA dehydratase (3-hydroxytetradecanoyl-CoA), EC 4.2.1.74
   (S)-3-Hydroxytetradecanoyl-CoA <-> H2O + Trans-Tetradec-2-enoyl-CoA  (cytosol)
   Genes: WP_090396347.1 or WP_090398272.1 or WP_090399880.1

7. 3-cis-2-trans-enoyl-CoA isomerase, EC 5.3.3.8
   Hexadecenoyl-CoA (n-C16:1CoA) <-> Trans-Hexadec-2-enoyl-CoA  (cytosol)
   Genes: WP_090396347.1 or WP_090398061.1

8. 3-hydroxyacyl-CoA dehydratase (3-hydroxyhexadecanoyl-CoA), EC 4.2.1.74
   (S)-3-Hydroxyhexadecanoyl-CoA <-> H2O + Trans-Hexadec-2-enoyl-CoA  (cytosol)
   Genes: WP_090396347.1 or WP_090398272.1 or WP_090399880.1

9. 3-cis-2-trans-enoyl-CoA isomerase, EC 5.3.3.8
   Octadecenoyl-CoA (n-C18:1CoA) <-> Trans-Octadec-2-enoyl-CoA  (cytosol)
   Genes: WP_090396347.1 or WP_090398061.1

10. 3-hydroxyacyl-CoA dehydratase (3-hydroxyoctadecanoyl-CoA), EC 4.2.1.134
   (S)-3-Hydroxyoctadecanoyl-CoA <-> H2O + Trans-Octadec-2-enoyl-CoA  (cytosol)
   Genes: WP_090396347.1

11. Acetyl-CoA C-acetyltransferase, EC 2.3.1.9
   2 Acetyl-CoA <-> Acetoacetyl-CoA + CoA  (cytosol)
   Genes: WP_090396227.1 or WP_090397420.1 or WP_090398698.1

12. 3-hydroxyacyl-CoA dehydrogenase (acetoacetyl-CoA), EC 1.1.1.35
   Acetoacetyl-CoA + H+ + NADH <-> (S)-3-Hydroxybutanoyl-CoA + NAD+  (cytosol)
   Genes: WP_090397508.1

13. 3-hydroxyacyl-CoA dehydrogenase (acetoacetyl-CoA), EC 1.1.1.35
   (S)-3-Hydroxybutanoyl-CoA + NAD+ -> Acetoacetyl-CoA + H+ + NADH  (cytosol)
   Genes: WP_090398061.1 or WP_090398696.1

14. 3-ketoacyl-CoA thiolase, EC 2.3.1.9
   Acetoacetyl-CoA + CoA -> 2 Acetyl-CoA  (cytosol)
   Genes: WP_090398698.1

15. Acetyl-CoA C-acyltransferase (butanoyl-CoA) (r), EC 2.3.1.9
   Acetyl-CoA + Butanoyl-CoA <-> 3-Oxohexanoyl-CoA + CoA  (cytosol)
   Genes: WP_090397420.1 or WP_090398698.1 or WP_090399070.1

16. 3-hydroxyacyl-CoA dehydrogenase (3-oxohexanoyl-CoA), EC 1.1.1.35
   3-Oxohexanoyl-CoA + H+ + NADH <-> (S)-3-Hydroxyhexanoyl-CoA + NAD+  (cytosol)
   Genes: WP_090397508.1 or WP_090399071.1

17. 3-hydroxyacyl-CoA dehydrogenase (3-oxohexanoyl-CoA), EC 1.1.1.35
   (S)-3-Hydroxyhexanoyl-CoA + NAD+ -> 3-Oxohexanoyl-CoA + H+ + NADH  (cytosol)
   Genes: WP_090398061.1 or WP_090398696.1

18. Acetyl-CoA C-acyltransferase (hexanoyl-CoA) (r), EC 2.3.1.9
   Acetyl-CoA + Hexanoyl-CoA (n-C6:0CoA) <-> 3-Oxooctanoyl-CoA + CoA  (cytosol)
   Genes: WP_090397420.1 or WP_090398698.1 or WP_090399070.1

19. 3-hydroxyacyl-CoA dehydrogenase (3-oxooctanoyl-CoA), EC 1.1.1.35
   3-Oxooctanoyl-CoA + H+ + NADH <-> (S)-3-Hydroxyoctanoyl-CoA + NAD+  (cytosol)
   Genes: WP_090397508.1 or WP_090399071.1

20. 3-hydroxyacyl-CoA dehydrogenase (3-oxooctanoyl-CoA), EC 1.1.1.35
   (S)-3-Hydroxyoctanoyl-CoA + NAD+ -> 3-Oxooctanoyl-CoA + H+ + NADH  (cytosol)
   Genes: WP_090398061.1 or WP_090398696.1

21. Acetyl-CoA C-acyltransferase (octanoyl-CoA) (r), EC 2.3.1.9
   Acetyl-CoA + Octanoyl-CoA (n-C8:0CoA) <-> 3-Oxodecanoyl-CoA + CoA  (cytosol)
   Genes: WP_090397420.1 or WP_090398698.1 or WP_090399070.1

22. 3-hydroxyacyl-CoA dehydrogenase (3-oxodecanoyl-CoA), EC 1.1.1.35
   3-Oxodecanoyl-CoA + H+ + NADH <-> (S)-3-Hydroxydecanoyl-CoA + NAD+  (cytosol)
   Genes: WP_090397508.1 or WP_090399071.1

23. 3-hydroxyacyl-CoA dehydratase (3-hydroxydecanoyl-CoA), EC 4.2.1.74
   (S)-3-Hydroxydecanoyl-CoA <-> Trans-Dec-2-enoyl-CoA + H2O  (cytosol)
   Genes: WP_090396347.1 or WP_090398272.1 or WP_090399880.1

24. Acyl-CoA dehydrogenase (decanoyl-CoA), EC 1.3.99.3
   Decanoyl-CoA (n-C10:0CoA) + FAD <-> Trans-Dec-2-enoyl-CoA + FADH2  (cytosol)

25. 3-hydroxyacyl-CoA dehydrogenase (3-oxodecanoyl-CoA), EC 1.1.1.35
   (S)-3-Hydroxydecanoyl-CoA + NAD+ -> 3-Oxodecanoyl-CoA + H+ + NADH  (cytosol)
   Genes: WP_090398061.1 or WP_090398696.1

26. Acetyl-CoA C-acyltransferase (dodecanoyl-CoA) (r), EC 2.3.1.9
   Acetyl-CoA + Dodecanoyl-CoA (n-C12:0CoA) <-> 3-Oxotetradecanoyl-CoA + CoA  (cytosol)
   Genes: WP_090397420.1 or WP_090398698.1

27. 3-hydroxyacyl-CoA dehydrogenase (3-oxotetradecanoyl-CoA), EC 1.1.1.35
   3-Oxotetradecanoyl-CoA + H+ + NADH <-> (S)-3-Hydroxytetradecanoyl-CoA + NAD+  (cytosol)
   Genes: WP_090397508.1 or WP_090399071.1

28. 3-hydroxyacyl-CoA dehydrogenase (3-oxotetradecanoyl-CoA), EC 1.1.1.35
   (S)-3-Hydroxytetradecanoyl-CoA + NAD+ -> 3-Oxotetradecanoyl-CoA + H+ + NADH  (cytosol)
   Genes: WP_090398061.1 or WP_090398696.1

29. Acetyl-CoA C-acyltransferase (tetradecanoyl-CoA) (r), EC 2.3.1.9
   Acetyl-CoA + Tetradecanoyl-CoA (n-C14:0CoA) <-> 3-Oxohexadecanoyl-CoA + CoA  (cytosol)
   Genes: WP_090397420.1 or WP_090398698.1 or WP_090399070.1

30. 3-hydroxyacyl-CoA dehydrogenase (3-oxohexadecanoyl-CoA), EC 1.1.1.35
   3-Oxohexadecanoyl-CoA + H+ + NADH <-> (S)-3-Hydroxyhexadecanoyl-CoA + NAD+  (cytosol)
   Genes: WP_090397508.1 or WP_090399071.1

31. 3-hydroxyacyl-CoA dehydrogenase (3-oxohexadecanoyl-CoA), EC 1.1.1.35
   (S)-3-Hydroxyhexadecanoyl-CoA + NAD+ -> 3-Oxohexadecanoyl-CoA + H+ + NADH  (cytosol)
   Genes: WP_090398061.1 or WP_090398696.1

32. Acetyl-CoA acyltransferase (hexadecanoyl-CoA), (r)
   3-Oxooctadecanoyl-CoA + CoA <-> Acetyl-CoA + Palmitoyl-CoA (n-C16:0CoA)  (cytosol)
   Genes: WP_090397420.1 or WP_090398698.1

33. Acetyl-CoA carboxylase, EC 6.4.1.2
   Acetyl-CoA + ATP + Bicarbonate -> ADP + H+ + Malonyl-CoA + Phosphate  (cytosol)
   Genes: WP_090395620.1 and WP_090396611.1 and WP_090396613.1 and WP_090397929.1 and WP_090398187.1

34. Malonyl-CoA-ACP transacylase, EC 2.3.1.86
   Acyl carrier protein + Malonyl-CoA <-> CoA + Malonyl-[acyl-carrier protein]  (cytosol)

35. Fatty acid biosynthesis (n-C12:0)
   Acetoacetyl-ACP + 14 H+ + 4 Malonyl-[acyl-carrier protein] + 10 NADPH -> 4 Acyl carrier protein + 4 CO2 + Dodecanoyl-ACP (n-C12:0ACP) + 5 H2O + 10 NADP+  (cytosol)

36. Beta-ketoacyl-ACP synthase, EC 2.3.1.86
   Acetyl-ACP + H+ + Malonyl-[acyl-carrier protein] -> Acyl carrier protein + Acetoacetyl-ACP + CO2  (cytosol)

37. Malonyl-ACP decarboxylase, EC 4.1.1.87
   H+ + Malonyl-[acyl-carrier protein] -> Acetyl-ACP + CO2  (cytosol)
   Genes: WP_090396554.1

38. Acetyl-CoA C-acyltransferase (decanoyl-CoA) (r), EC 2.3.1.9
   3-Oxododecanoyl-CoA + CoA -> Acetyl-CoA + Decanoyl-CoA (n-C10:0CoA)  (cytosol)
   Genes: WP_090397420.1 or WP_090398698.1

39. 3-hydroxyacyl-CoA dehydrogenase (3-oxododecanoyl-CoA), EC 1.1.1.35
   3-Oxododecanoyl-CoA + H+ + NADH <-> (S)-3-Hydroxydodecanoyl-CoA + NAD+  (cytosol)
   Genes: WP_090397508.1 or WP_090399071.1

40. 3-hydroxyacyl-CoA dehydrogenase (3-oxododecanoyl-CoA), EC 1.1.1.35
   (S)-3-Hydroxydodecanoyl-CoA + NAD+ -> 3-Oxododecanoyl-CoA + H+ + NADH  (cytosol)
   Genes: WP_090398061.1 or WP_090398696.1

41. 3-hydroxyacyl-CoA dehydrogenase (3-oxooctadecanoyl-CoA), peroxisomal, EC 1.1.1.35
   3-Oxooctadecanoyl-CoA + H+ + NADH <-> (S)-3-Hydroxyoctadecanoyl-CoA + NAD+  (cytosol)
   Genes: WP_090397508.1

42. 3-hydroxyacyl-CoA dehydrogenase (3-oxooctadecanoyl-CoA), EC 1.1.1.35
   (S)-3-Hydroxyoctadecanoyl-CoA + NAD+ -> 3-Oxooctadecanoyl-CoA + H+ + NADH  (cytosol)
   Genes: WP_090398061.1

Genes: WP_090396227.1, WP_090397420.1, WP_090398698.1, WP_090399070.1, WP_090395620.1, WP_090396611.1, WP_090396613.1, WP_090397929.1, WP_090398187.1, WP_090399597.1, WP_090396347.1, WP_090398061.1, WP_090398272.1, WP_090399880.1, WP_090397508.1, WP_090398696.1, WP_090399071.1, WP_090396554.1